Spermidine biosynthesis in Paenibacillus xerothermodurans

Class: Amine and polyamine biosynthesis. Proteins placed by automatic annotation (unreviewed entries).

Sub-pathway: spermidine from putrescine
Step 1 of 1: spermidine synthase (EC 2.5.1.16). Genes: speE (CBW46_014510, A0A2W1N6S1)
  S-adenosyl 3-(methylsulfanyl)propylamine + putrescine = S-methyl-5'-thioadenosine + spermidine + H(+) [RHEA:12721]
